Organism: Streptomyces ficellus. Proteins placed by automatic annotation (unreviewed entries).

Member: glutamate--cysteine ligase (EC 6.3.2.2). Genes: egtA (EIZ62_03270, A0A6I6FB38)
  L-cysteine + L-glutamate + ATP = gamma-L-glutamyl-L-cysteine + ADP + phosphate + H(+) [RHEA:13285]
Member: L-histidine N(alpha)-methyltransferase (EC 2.1.1.44). Genes: egtD (EIZ62_03285, A0A6I6FE70)
  L-histidine + 3 S-adenosyl-L-methionine = hercynine + 3 S-adenosyl-L-homocysteine + 3 H(+) [RHEA:38471]
Member: gamma-glutamyl hercynylcysteine S-oxide synthase (EC 1.14.99.50). Genes: egtB (EIZ62_03275, A0A6I6F0D5)
  gamma-L-glutamyl-L-cysteine + hercynine + O2 = gamma-L-glutamyl-hercynylcysteine S-oxide + H2O [RHEA:42672]
Member: gamma-glutamyl hercynylcysteine S-oxide hydrolase (EC 3.5.1.118). Genes: egtC (EIZ62_03280, A0A6I6F3V8)
  gamma-L-glutamyl-hercynylcysteine S-oxide + H2O = S-(hercyn-2-yl)-L-cysteine S-oxide + L-glutamate [RHEA:42684]

Pathway: ergothioneine biosynthesis (amino-acid biosynthesis) in Streptomyces ficellus.
